Pathway: Mismatch repair - Methanolobus mangrovi
KEGG pathway mmav03430
Organism: Methanolobus mangrovi (Prokaryotes > Archaea > Methanobacteriota > Methanolobus)
The steps and any description are KEGG's general ones. This genome's genes are matched to them by orthology.
Class: Genetic Information Processing > Replication and repair

[Genes]
* mutS (RE476_11200): DNA mismatch repair protein MutS [K03555]
* RE476_10815: endonuclease MutS2 [K07456]
* mutL (RE476_11210): DNA mismatch repair endonuclease MutL [K03572]
* xseA (RE476_07160): exodeoxyribonuclease VII large subunit [K03601; EC 3.1.11.6]
* RE476_07155: exodeoxyribonuclease VII small subunit [K03602; EC 3.1.11.6]
* RE476_02580: DHHA1 domain-containing protein [K07462; EC 3.1.-.-]
* RE476_11820: DHH family phosphoesterase [K07462; EC 3.1.-.-]
* pcn (RE476_12355): proliferating cell nuclear antigen (pcna) [K04802]
* RE476_10380: OB-fold nucleic acid binding domain-containing protein [K07466]
* RE476_05575: ATP-dependent DNA ligase [K10747; EC 6.5.1.1, 6.5.1.6, 6.5.1.7]
